Organism: Punctularia strigosozonata HHB-11173 SS5. Proteins placed by automatic annotation (unreviewed entries).

Other members. Genes: PUNSTDRAFT_128225 (R7S494)

Pathway: protein neddylation (protein modification) in Punctularia strigosozonata HHB-11173 SS5.
